Disease: Paganini-Miozzo syndrome
Species: Mus musculus
Database: Rat Genome Database disease ontology annotations
Description: A syndromic X-linked intellectual disability characterized by global developmental delay, impaired intellectual development, high myopia, and mild dysmorphic facial features that has material basis in hemizygous mutation in the HS6ST2 gene on chromosome Xq26.2.
Identifier: DOID:0111843
Synonyms: HS6ST2-RELATED CONDITION; MENTAL RETARDATION, X-LINKED, SYNDROMIC, PAGANINI-MIOZZO TYPE; MRXSPM
Parent terms: is a syndromic X-linked intellectual disability; is a X-linked recessive disease; is a syndrome
Evidence codes: ISO sequence orthology

Genes annotated directly (1):
- Hs6st2 (heparan sulfate 6-O-sulfotransferase 2): ISO from OMIM; ISO from ClinVar PMID:25741868
